Protein translocation > chloroplast > inner envelope Sec2 post-import insertion system > component SecE2
Utricularia gibba, MapMan bin assignment (PLAZA 5.0)

Identifier: 23.1.4.3
Parent bin: Protein translocation > chloroplast > inner envelope Sec2 post-import insertion system

Genes assigned to this bin (1):
- unitig_749.g14334
